Organism: Arabidopsis lyrata
Source: PlantRegMap
Method: promoter scan with the factor's binding motif, no further support

Genes with the motif in their promoter (2023):
311459, 311482, 311624, 311738, 311783, 311843, 312054, 312077, 312599, 312763, 312838, 312915, 313414, 313471, 313512, 313572, 313612, 313750, 313993, 314132, 314163, 314258, 314421, 314430, 314605,
314644, 314657, 314745, 314877, 314878, 314947, 315086, 315222, 315648, 315925, 315930, 315984, 316160, 316612, 316805, 316857, 317083, 317466, 317521, 317739, 317751, 317800, 317922, 318143, 318448,
318449, 318572, 318682, 318717, 318995, 319024, 319176, 319189, 319567, 319811, 319882, 320270, 320472, 320646, 320719, 320761, 321151, 321237, 321332, 321345, 321477, 321523, 322019, 322284, 322499,
322676, 322690, 322696, 322709, 322854, 323005, 323006, 323091, 323209, 323329, 323545, 323669, 323685, 324032, 324296, 324508, 324780, 325146, 325150, 325212, 325255, 325507, 325654, 326200, 326521,
326545, 326587, 326734, 326979, 327206, 327396, 327685, 327908, 328030, 328078, 328116, 328336, 328525, 328538, 328581, 328949, 329048, 329383, 329577, 329973, 330113, 330218, 330253, 330382, 330600,
330601, 330612, 330877, 330893, 330904, 331131, 331183, 331373, 331439, 331457, 331707, 332024, 332172, 332328, 332533, 332577, 332593, 332808, 332990, 333044, 333053, 333172, 333309, 333357, 333388,
333392, 333419, 333513, 333566, 333714, 333980, 334363, 334421, 334438, 334446, 334850, 335256, 335306, 335341, 335550, 336024, 336527, 336575, 336756, 336806, 336820, 336838, 336994, 337067, 337098,
337343, 337666, 337713, 337733, 337783, 337885, 337888, 338073, 338295, 338397, 338526, 338567, 338633, 338769, 339237, 339433, 339621, 339695, 339747, 339748, 339915, 340294, 340552, 340677, 341076,
341554, 341755, 341959, 342316, 342328, 342622, 342698, 342703, 342718, 342719, 342752, 342844, 343169, 343256, 343571, 343665, 344210, 344590, 344663, 344955, 345055, 345328, 345526, 345529, 345677,
346451, 346453, 346455, 346725, 346899, 346994, 347077, 347386, 347431, 347510, 347512, 347584, 347894, 348075, 348107, 348399, 348439, 348453, 348825, 349113, 349295, 349389, 349470, 349471, 349529,
349578, 349579, 349589, 349774, 350135, 350146, 350625, 350644, 350903, 350938, 351066, 351250, 351372, 351375, 351449, 351631, 351855, 351886, 351887, 352016, 352320, 352427, 352456, 352457, 353102,
353278, 353527, 353562, 353659, 353917, 354767, 355089, 355180, 355259, 355402, 355724, 355832, 356397, 356527, 356572, 356728, 356827, 357226, 357390, 357817, 358009, 358079, 358227, 358290, 358320,
358506, 358545, 358717, 359010, 359114, 359123, 359263, 359313, 359372, 359594, 359596, 359609, 359733, 359756, 359775, 470090, 470102, 470149, 470152, 470196, 470202, 470213, 470228, 470251, 470259,
470314, 470361, 470379, 470476, 470491, 470513, 470535, 470561, 470564, 470588, 470600, 470704, 470736, 470774, 470915, 471010, 471047, 471112, 471244, 471257, 471300, 471301, 471306, 471318, 471348,
471551, 471685, 471687, 471721, 471818, 471861, 471894, 471960, 472002, 472055, 472127, 472173, 472220, 472233, 472420, 472513, 472563, 472633, 472658, 472752, 472771, 472786, 472800, 472914, 472990,
472995, 473024, 473065, 473074, 473075, 473098, 473143, 473164, 473181, 473402, 473408, 473486, 473506, 473511, 473564, 473742, 473756, 473850, 473867, 473876, 473882, 473883, 473884, 473885, 473916,
474058, 474065, 474138, 474162, 474215, 474241, 474279, 474402, 474427, 474474, 474533, 474562, 474570, 474667, 474725, 474789, 474797, 474829, 474855, 474857, 474889, 475088, 475091, 475101, 475149,
475202, 475211, 475327, 475354, 475376, 475432, 475455, 475503, 475660, 475707, 475721, 475737, 475759, 475772, 475803, 475826, 475942, 476004, 476128, 476148, 476315, 476542, 476609, 476633, 476670,
476679, 476701, 476769, 476794, 476812, 476843, 476884, 476900, 476935, 477087, 477120, 477180, 477224, 477318, 477332, 477351, 477400, 477411, 477436, 477491, 477504, 477588, 477641, 477741, 477746,
477864, 477952, 478055, 478070, 478089, 478197, 478277, 478281, 478311, 478391, 478407, 478465, 478491, 478636, 478642, 478644, 478737, 478757, 478776, 478817, 478948, 478970, 479003, 479109, 479281,
479304, 479308, 479362, 479367, 479372, 479457, 479481, 479524, 479641, 479658, 479732, 479745, 479757, 479762, 479778, 479795, 479811, 479910, 479925, 479938, 479958, 479971, 479998, 480001, 480186,
480308, 480339, 480348, 480386, 480498, 480572, 480599, 480636, 480637, 480711, 480853, 480954, 480956, 481060, 481062, 481194, 481204, 481262, 481263, 481264, 481271, 481294, 481407, 481413, 481427,
481450, 481547, 481556, 481593, 481634, 481650, 481669, 481720, 481721, 481903, 481927, 481945, 481999, 482004, 482011, 482164, 482244, 482295, 482364, 482420, 482492, 482494, 482537, 482585, 482633,
482642, 482673, 482682, 482768, 482966, 482996, 483028, 483106, 483246, 483276, 483352, 483392, 483405, 483486, 483497, 483513, 483567, 483623, 483757, 483803, 483894, 484022, 484186, 484188, 484262,
484298, 484369, 484402, 484422, 484438, 484442, 484472, 484647, 484649, 484754, 484805, 484840, 484947, 484989, 485009, 485055, 485059, 485061, 485080, 485082, 485103, 485125, 485127, 485139, 485206,
485217, 485221, 485234, 485314, 485352, 485372, 485385, 485412, 485471, 485477, 485482, 485509, 485538, 485609, 485670, 485820, 485940, 485968, 486057, 486123, 486171, 486174, 486176, 486213, 486264,
486427, 486501, 486521, 486596, 486601, 486728, 486769, 486774, 486784, 486830, 486840, 486889, 486907, 486909, 486963, 487074, 487116, 487165, 487213, 487395, 487444, 487534, 487597, 487621, 487657,
487721, 487791, 487805, 487923, 487980, 488004, 488073, 488117, 488135, 488185, 488242, 488382, 488404, 488439, 488489, 488501, 488575, 488595, 488668, 488680, 488728, 488786, 488819, 488861, 488949,
489014, 489028, 489029, 489131, 489144, 489157, 489241, 489279, 489332, 489353, 489451, 489488, 489512, 489590, 489715, 489724, 489762, 489783, 489946, 489985, 490065, 490073, 490075, 490156, 490178,
490179, 490198, 490205, 490264, 490319, 490371, 490384, 490470, 490506, 490564, 490642, 490643, 490697, 490714, 490739, 490783, 490852, 490886, 490970, 490987, 491066, 491124, 491167, 491288, 491441,
491569, 491666, 491720, 491790, 491817, 491907, 491956, 491985, 492153, 492181, 492193, 492252, 492327, 492350, 492352, 492357, 492485, 492502, 492503, 492508, 492605, 492664, 492692, 492693, 492772,
492779, 492791, 492802, 492815, 492840, 492863, 492869, 492877, 492923, 492998, 493126, 493294, 493316, 493321, 493326, 493354, 493357, 493412, 493415, 493438, 493487, 493491, 493506, 493518, 493524,
493585, 493658, 493953, 493967, 493991, 494051, 494165, 494217, 494218, 494277, 494279, 494336, 494406, 494475, 494505, 494525, 494572, 494579, 494587, 494600, 494689, 494697, 494728, 494807, 494821,
494855, 494964, 495015, 495114, 495120, 495214, 495215, 495242, 495306, 495317, 495357, 495534, 495542, 495572, 495585, 495622, 495662, 495663, 495669, 495683, 495829, 495834, 495848, 495852, 495877,
495968, 495988, 496002, 496052, 496148, 496221, 496305, 496448, 496518, 496620, 496643, 496682, 496683, 496790, 496819, 496820, 496850, 496910, 496920, 496951, 497080, 497210, 497246, 497263, 497273,
497275, 497320, 497341, 497373, 497405, 497456, 497488, 887296, 887358, 887377, 887404, 887450, 887504, 887536, 887537, 887545, 887565, 887593, 887597, 887646, 887669, 887679, 887721, 887793, 887794,
887864, 887889, 887901, 887923, 887959, 887970, 888011, 888012, 888335, 888512, 888609, 888708, 888770, 888825, 888976, 889070, 889125, 889135, 889195, 889435, 889700, 889838, 890236, 890292, 890387,
890400, 890445, 890578, 890697, 890818, 890869, 890983, 891016, 891028, 891029, 891076, 891098, 891186, 891237, 891309, 891336, 891371, 891390, 891448, 891461, 891504, 891524, 891870, 891892, 891933,
892173, 892225, 892283, 892294, 892425, 893082, 893247, 893609, 893698, 893724, 893741, 893746, 893755, 893830, 894037, 894266, 894371, 894393, 894491, 894641, 894642, 894647, 894732, 894733, 894755,
894757, 895016, 895170, 895363, 895396, 895411, 895419, 895453, 895473, 895486, 895535, 895611, 895824, 895867, 895886, 895999, 896158, 896256, 896454, 896524, 896547, 896571, 896724, 896727, 896757,
896760, 896828, 896890, 896918, 897023, 897056, 897115, 897242, 897248, 897250, 897252, 897265, 897299, 897321, 897334, 897335, 897351, 897389, 897419, 897595, 897832, 897833, 898355, 898693, 898856,
898988, 899140, 899203, 899237, 899295, 899355, 899513, 899542, 899620, 899663, 899689, 899744, 899782, 899940, 899968, 900118, 900119, 900138, 900187, 900188, 900218, 900219, 900224, 900246, 900250,
900335, 900344, 900358, 900387, 900456, 900473, 900511, 900542, 900573, 900701, 901082, 901208, 901220, 901241, 901385, 901436, 901459, 901488, 901492, 901646, 901790, 901922, 901967, 902103, 902523,
902574, 902591, 902855, 903004, 903064, 903082, 903252, 903320, 903959, 903963, 904095, 904097, 904152, 905096, 905122, 905293, 905297, 905426, 905531, 905565, 905601, 905663, 905715, 905722, 905724,
905989, 906015, 906020, 906028, 906143, 906155, 906179, 906238, 906268, 906279, 906345, 906399, 906436, 906481, 906507, 906648, 906699, 906919, 907155, 907172, 907276, 907367, 907482, 907487, 907595,
907619, 907632, 907637, 907782, 907825, 907926, 908051, 908083, 908084, 908179, 908213, 908255, 908315, 908380, 908422, 908566, 908910, 908965, 909112, 909249, 909279, 909351, 909435, 909468, 909840,
910099, 910228, 910369, 910512, 910535, 910662, 910883, 910917, 910979, 910982, 911120, 911461, 911526, 911609, 911785, 911832, 912019, 912079, 912348, 912406, 912506, 912583, 912661, 912827, 912837,
912905, 913003, 913085, 913240, 913404, 913407, 913424, 913534, 913598, 913604, 913634, 913642, 913657, 913773, 913844, 913849, 913909, 913932, 913935, 913997, 914056, 914269, 914789, 914882, 914939,
915023, 915038, 915059, 915082, 915087, 915105, 915106, 915119, 915237, 915326, 915338, 915342, 915365, 915598, 915612, 915685, 915734, 915742, 915747, 915748, 915793, 915897, 915946, 915958, 916008,
916017, 916127, 916160, 916163, 916200, 916238, 916250, 916294, 916353, 916468, 916526, 916527, 916555, 916571, 916613, 916639, 916733, 916896, 916914, 917063, 917111, 917136, 917192, 917207, 917410,
917652, 917744, 917747, 918087, 918088, 918145, 918311, 918430, 918532, 918566, 918672, 918788, 918805, 918819, 918918, 918995, 919008, 919108, 919112, 919143, 919222, 919223, 919270, 919343, 919381,
919385, 919466, 919585, 919615, 919674, 919679, 919726, 919738, 919762, 919815, 919859, 919870, 919969, 920018, 920029, 920067, 920074, 920173, 920259, 920365, 920395, 920450, 920522, 920528, 920544,
920564, 920567, 920600, 920672, 920711, 920737, 920833, 921022, 921207, 921263, 921362, 921363, 921494, 921495, 921503, 921530, 921545, 921657, 921674, 921679, 921729, 921747, 921786, 921847, 921894,
921905, 922049, 922116, 922187, 922190, 922237, 922294, 922295, 922318, 922379, 922408, 922451, 922479, 922568, 922640, 922661, 922673, 922785, 922872, 922942, 922958, 923008, 923017, 923021, 923024,
923079, 923090, 923125, 923147, 923193, 923253, 923317, 923338, 923365, 923366, 923386, 923394, 923403, 923468, 923506, 923551, 923557, 923563, 923596, 923609, 923615, 923618, 923688, 923726, 923752,
923753, 923758, 923776, 923800, 923861, 923873, 923876, 923881, 923952, 923962, 924017, 924047, 924090, 924091, 924153, 924174, 924258, 924272, 924442, 924459, 924478, 924499, 924530, 924531, 924582,
924663, 924708, 924726, 924847, 924903, 924919, 924952, 925007, 925019, 925046, 925133, 925144, 925145, 925192, 925197, 925214, 925256, 925269, 925309, 925320, 925338, 925745, 925751, 925761, 925855,
925932, 925980, 925981, 926073, 926155, 926167, 926279, 926455, 926472, 926473, 926546, 926547, 926580, 926656, 926663, 926838, 926950, 927009, 927017, 927036, 927049, 927077, 927078, 927082, 927143,
927157, 927187, 927394, 927402, 927433, 927446, 927512, 927520, 927538, 927619, 927706, 927910, 927953, 928156, 928170, 928171, 928172, 928206, 928241, 928256, 928275, 928292, 928358, 928559, 928623,
928723, 928820, 928862, 928875, 929099, 929111, 929176, 929218, 929279, 929287, 929301, 929328, 929408, 929409, 929425, 929488, 929506, 929564, 929675, 929682, 929750, 929752, 929758, 929770, 929771,
929772, 929807, 929883, 929884, 929889, 929976, 930004, 930040, 930053, 930141, 930189, 930229, 930250, 930294, 930296, 930322, 930323, 930328, 930329, 930355, 930374, 930428, 930445, 930482, 930544,
930560, 930638, 930655, 930659, 930742, 930743, 930762, 930767, 930794, 930834, 930849, 930924, 930960, 931006, 931039, 931052, 931103, 931178, 931186, 931308, 931351, 931419, 931517, 931537, 931582,
931606, 931676, 931756, 931766, 931826, 931852, 931939, 931979, 932028, 932058, 932140, 932329, 932406, 932428, 932464, 932497, 932524, 932553, 932568, 932616, 932706, 932711, 932740, 932747, 932772,
932859, 932901, 932913, 932919, 932920, 932926, 932927, 932929, 932931, 932966, 932998, 933103, 933138, 933191, 933228, 933291, 933309, 933390, 933450, 933501, 933503, 933521, 933542, 933612, 933615,
933639, 933640, 933722, 933726, 933734, 933736, 933776, 933791, 933817, 933869, 933901, 933966, 934005, 934018, 934049, 934136, 934149, 934180, 934220, 934306, 934312, 934316, 934346, 934426, 934699,
934714, 934736, 934772, 934878, 934902, 934913, 934932, 935058, 935096, 935117, 935150, 935222, 935266, 935315, 935359, 935395, 935404, 935405, 935495, 935582, 935619, 935623, 935625, 935685, 935696,
935697, 935730, 935759, 935792, 935864, 935868, 935970, 935977, 935986, 936212, 936213, 936294, 936456, 936481, 936489, 936491, 936593, 936616, 936631, 936648, 936657, 936658, 936693, 936785, 936786,
936794, 936805, 936852, 936911, 936933, 937015, 937176, 937299, 937479, 937531, 937568, 937683, 937723, 937740, 937750, 937778, 937789, 937924, 937932, 937952, 937966, 938022, 938046, 938064, 938119,
938315, 938355, 938385, 938486, 938498, 938506, 938515, 938592, 938644, 938658, 938705, 938727, 938899, 938905, 938922, 938978, 938990, 939073, 939075, 939090, 939103, 939174, 939178, 939182, 939264,
939270, 939278, 939281, 939290, 939468, 939543, 939586, 939605, 939607, 939636, 939666, 939679, 939853, 939883, 939900, 940076, 940090, 940175, 940275, 940479, 940511, 940570, 940574, 940598, 940771,
940776, 940884, 941021, 941053, 941071, 941077, 941198, 941199, 941200, 941230, 941282, 941320, 941324, 941326, 941329, 941395, 941404, 941568, 941623, 941740, 941802, 941839, 941879, 941972, 942030,
942103, 942249, 942336, 942371, 942372, 942407, 942479, 942512, 942583, 942596, 942704, 942741, 942768, 942769, 942815, 942832, 942841, 942848, 942855, 942904, 942910, 942945, 942959, 942962, 943027,
943231, 943255, 943283, 943325, 943349, 943625, 943636, 943647, 943696, 943718, 943730, 943763, 943829, 943830, 943862, 943869, 943990, 943991, 943996, 944003, 944054, 944105, 944125, 944135, 944205,
944302, 944366, 944383, 944393, 944508, 944520, 944521, 944646, 944690, 944715, 944722, 944727, 944744, 944750, 944785, 944802, 944847, 945114, 945136, 945138, 945158, 945255, 945275, 945405, 945414,
945441, 945458, 945603, 945614, 945679, 945696, 945842, 945854, 946041, 946100, 946141, 946190, 946220, 946241, 946418, 946420, 946451, 946585, 946655, 946710, 946806, 946877, 946921, 946991, 947025,
947076, 947121, 947129, 947150, 947151, 947152, 947195, 947222, 947245, 947277, 947290, 947291, 947452, 947484, 947553, 947574, 947595, 947636, 947666, 947748, 947846, 947847, 947896, 948014, 948071,
948084, 948206, 948213, 948291, 948327, 948332, 948472, 948499, 948538, 948566, 948568, 948601, 948629, 948643, 948666, 948820, 948824, 948844, 948877, 948943, 948975, 949010, 949037, 949060, 949110,
949113, 949163, 949372, 949407, 949422, 949517, 949594, 949598, 949628, 949638, 949655, 949661, 949753, 949772, 949828, 949917, 949931, 949999, 950176, 950201, 950202, 950217, 950261, 950303, 950384,
950468, 950559, 950561, 950583, 950744, 950840, 950858, 950859, 950998, 951102, 951140, 951157, 951178, 951192, 951308, 951380, 951404, 951409, 951415, 951424, 951425, 951435, 951503, 951548, 951637,
951681, 951712, 951726, 951744, 951745, 951746, 951818, 951828, 951890, 951925, 951997, 952009, 952012, 952061, 952076, 952082, 952086, 952099, 952131, 952137, 952175, 952186, 952190, 952199, 952205,
952219, 952293, 952301, 952326, 952328, 952352, 952385, 952442, 952450, 952451, 952507, 952511, 952512, 952513, 952572, 952585, 952590, 952606, 952616, 952620, 952629, 952635, 952638

Regulon: 487556 targets
